# Glycerophospholipid metabolism - Sturnira hondurensis
KEGG pathway shon00564
Organism: Sturnira hondurensis (Eukaryotes > Animals > Mammals > Chiroptera)
Derived from the reference map by orthology, which does not show that the pathway is active here.
Class: Metabolism > Lipid metabolism

Phosphatidylcholine (PC) biosynthesis, choline => PC (module M00090, complete in this genome):
(1) Choline => Choline phosphate. ATP + Choline <=> ADP + Choline phosphate (R01021, EC 2.7.1.32). Catalysed by choline/ethanolamine kinase: CHKB (118988734), CHKA (118998383).
(2) Choline phosphate => CDP-choline. CTP + Choline phosphate <=> Diphosphate + CDP-choline (R01890, EC 2.7.7.15). Catalysed by choline-phosphate cytidylyltransferase: PCYT1A (118980953), PCYT1B (118997059).
(3) CDP-choline => Phosphatidylcholine. CDP-choline + 1,2-Diacyl-sn-glycerol <=> CMP + Phosphatidylcholine (R01321, EC 2.7.8.2). Catalysed by diacylglycerol cholinephosphotransferase: CHPT1 (119002255); choline/ethanolamine phosphotransferase: CEPT1 (118981913).

Phosphatidylcholine (PC) biosynthesis, PE => PC (module M00091, complete in this genome):
(1) Phosphatidylethanolamine => Phosphatidyl-N-methylethanolamine. S-Adenosyl-L-methionine + Phosphatidylethanolamine <=> S-Adenosyl-L-homocysteine + Phosphatidyl-N-methylethanolamine (R02056, EC 2.1.1.17). Catalysed by phosphatidylethanolamine/phosphatidyl-N-methylethanolamine N-methyltransferase: PEMT (119002807).
(2) Phosphatidyl-N-methylethanolamine => Phosphatidyl-N-dimethylethanolamine. S-Adenosyl-L-methionine + Phosphatidyl-N-methylethanolamine <=> S-Adenosyl-L-homocysteine + Phosphatidyl-N-dimethylethanolamine (R03424, EC 2.1.1.71). Catalysed by phosphatidylethanolamine/phosphatidyl-N-methylethanolamine N-methyltransferase: PEMT.
(3) Phosphatidyl-N-dimethylethanolamine => Phosphatidylcholine. S-Adenosyl-L-methionine + Phosphatidyl-N-dimethylethanolamine <=> S-Adenosyl-L-homocysteine + Phosphatidylcholine (R01320, EC 2.1.1.71). Catalysed by phosphatidylethanolamine/phosphatidyl-N-methylethanolamine N-methyltransferase: PEMT.

Phosphatidylethanolamine (PE) biosynthesis, ethanolamine => PE (module M00092, complete in this genome):
(1) Ethanolamine => Ethanolamine phosphate. ATP + Ethanolamine <=> ADP + Ethanolamine phosphate (R01468, EC 2.7.1.82). Catalysed by ethanolamine kinase: ETNK1 (118978445), ETNK2 (119001658); choline/ethanolamine kinase: CHKB, CHKA.
(2) Ethanolamine phosphate => CDP-ethanolamine. CTP + Ethanolamine phosphate <=> Diphosphate + CDP-ethanolamine (R02038, EC 2.7.7.14). Catalysed by ethanolamine-phosphate cytidylyltransferase: PCYT2 (119002734).
(3) CDP-ethanolamine => Phosphatidylethanolamine. CDP-ethanolamine + 1,2-Diacyl-sn-glycerol <=> CMP + Phosphatidylethanolamine (R02057, EC 2.7.8.1). Catalysed by ethanolaminephosphotransferase: SELENOI (119001365); choline/ethanolamine phosphotransferase: CEPT1.

Phosphatidylethanolamine (PE) biosynthesis, PA => PS => PE (module M00093, partly present):
(1) Phosphatidate => CDP-diacylglycerol. CTP + Phosphatidate <=> Diphosphate + CDP-diacylglycerol (R01799, EC 2.7.7.41). Catalysed by phosphatidate cytidylyltransferase: CDS1 (118976400), CDS2 (118990887).
(2) CDP-diacylglycerol => Phosphatidylserine. Reaction R01800. No gene is listed for this step.
(3) Phosphatidylserine => Phosphatidylethanolamine. Phosphatidylserine <=> Phosphatidylethanolamine + CO2 (R02055, EC 4.1.1.65). Catalysed by phosphatidylserine decarboxylase: PISD (118991317).

Further reactions:
Choline => Acetylcholine. Acetyl-CoA + Choline <=> CoA + Acetylcholine (R01023, EC 2.3.1.6). Catalysed by choline O-acetyltransferase: CHAT (118994131).
Acetylcholine => Choline. Acetylcholine + H2O <=> Choline + Acetate (R01026, EC 3.1.1.7). Catalysed by acetylcholinesterase: ACHE (118992852).
Choline phosphate => Choline. Choline phosphate + H2O <=> Choline + Orthophosphate (R06871, EC 3.1.3.75). Catalysed by phosphoethanolamine/phosphocholine phosphatase: PHOSPHO1 (118978070).
Phosphatidylcholine => Phosphatidate. Phosphatidylcholine + H2O <=> Phosphatidate + Choline (R01310, EC 3.1.4.4). Catalysed by phospholipase D1/2: PLD1 (118987399), PLD2 (119001060); phospholipase D3/4: PLD3 (118988087), PLD4 (118988486).
Phosphatidate => 1,2-Diacyl-sn-glycerol. Phosphatidate + H2O <=> 1,2-Diacyl-sn-glycerol + Orthophosphate (R02239, EC 3.1.3.4). Catalysed by phospholipid phosphatase: PLPP1 (118981721), PLPP2 (118984365), PLPP3 (118984948); phosphatidate phosphatase LPIN: LPIN3 (118985488), LPIN1 (118988772), LPIN2 (118997072); diacylglycerol diphosphate phosphatase / phosphatidate phosphatase: PLPP5 (118993175), PLPP4 (118996268).
1,2-Diacyl-sn-glycerol => Phosphatidate. ATP + 1,2-Diacyl-sn-glycerol <=> ADP + Phosphatidate (R02240, EC 2.7.1.107). Catalysed by diacylglycerol kinase (ATP): DGKG (118974178), DGKZ (118974535), DGKA (118975840), DGKK (118981039), DGKQ (118987980), 118989104, DGKB (118993757), DGKH (118996674), DGKD (118999132).
Phosphatidylcholine => 1-Acyl-sn-glycero-3-phosphocholine. Phosphatidylcholine + H2O <=> 1-Acyl-sn-glycero-3-phosphocholine + Fatty acid (R01315, EC 3.1.1.4). Catalysed by secretory phospholipase A2: PLA2G12A (118977080), PLA2G2F (118977747), PLA2G2E (118977750), PLA2G5 (118977764), PLA2G2C (118977774), PLA2G2D (118977813), PLA2G2A (118977820), PLA2G3 (118991305), PLA2G1B (118991355), PLA2G12B (118993466), 119002062; phospholipase B1, membrane-associated: PLB1 (119001471); cytosolic phospholipase A2: PLA2G4A (118979140); calcium-independent phospholipase A2: PLA2G6 (119002165); HRAS-like suppressor 3: 118991645, 118991681.
1-Acyl-sn-glycero-3-phosphocholine => Phosphatidylcholine. Acyl-CoA + 1-Acyl-sn-glycero-3-phosphocholine <=> CoA + Phosphatidylcholine (R01318, EC 2.3.1.23). Catalysed by lysophosphatidylcholine acyltransferase / lyso-PAF acetyltransferase: LPCAT1 (118998659), LPCAT2 (119001109); lysophospholipid acyltransferase: LPCAT4 (118993646); lysophospholipid acyltransferase 5: LPCAT3 (119002525).
Phosphatidylcholine => 2-Acyl-sn-glycero-3-phosphocholine. Phosphatidylcholine + H2O <=> 2-Acyl-sn-glycero-3-phosphocholine + Fatty acid (R01316, EC 3.1.1.32). Catalysed by HRAS-like suppressor 3: 118991645, 118991681.
Phosphatidylcholine => 1-Acyl-sn-glycero-3-phosphocholine. Phosphatidylcholine + Sterol <=> 1-Acyl-sn-glycero-3-phosphocholine + Steryl ester (R02114, EC 2.3.1.43). Catalysed by lecithin-cholesterol acyltransferase: LCAT (118983836).
1-Acyl-sn-glycero-3-phosphocholine => sn-Glycero-3-phosphocholine. 1-Acyl-sn-glycero-3-phosphocholine + H2O <=> sn-Glycero-3-phosphocholine + Fatty acid (R02746, EC 3.1.1.5). Catalysed by lysophospholipase I: LYPLA1 (118979340), 118987830; lysophospholipase III: PLA2G15 (118983823); phospholipase B1, membrane-associated: PLB1; lysophospholipid hydrolase: PNPLA7 (118980263), PNPLA6 (118987709).
sn-Glycero-3-phosphocholine => sn-Glycerol 3-phosphate + Choline. sn-Glycero-3-phosphocholine + H2O <=> Choline + sn-Glycerol 3-phosphate (R01030, EC 3.1.4.2). Catalysed by glycerophosphocholine phosphodiesterase GPCPD1: GPCPD1 (118990886); glycerophosphocholine phosphodiesterase: GDPD5 (118981584).
sn-Glycerol 3-phosphate <=> Glycerone phosphate. sn-Glycerol 3-phosphate + NAD+ <=> Glycerone phosphate + NADH + H+ (R00842, EC 1.1.1.8). Catalysed by glycerol-3-phosphate dehydrogenase (NAD+): GPD1 (118976402), GPD1L (119004018).
Glycerone phosphate => Acylglycerone phosphate. Acyl-CoA + Glycerone phosphate <=> CoA + Acylglycerone phosphate (R01013, EC 2.3.1.42). Catalysed by glyceronephosphate O-acyltransferase: GNPAT (118996699).
1-Acyl-sn-glycerol 3-phosphate => Phosphatidate. Phosphatidate + CoA <=> 1-Acyl-sn-glycerol 3-phosphate + Acyl-CoA (R02241, EC 2.3.1.51). Catalysed by lysophosphatidate acyltransferase: AGPAT2 (118980181), AGPAT1 (118991457); lysocardiolipin and lysophospholipid acyltransferase: LCLAT1 (119001301); lysophospholipid acyltransferase 1/2: MBOAT1 (118981178), MBOAT2 (118988744); lysophosphatidic acid acyltransferase / lysophosphatidylinositol acyltransferase: AGPAT3 (118984874), AGPAT4 (118996118); lysophosphatidiate acyltransferase: AGPAT5 (118999041).
sn-Glycerol 3-phosphate <=> Glycerone phosphate. sn-Glycerol 3-phosphate + FAD <=> Glycerone phosphate + FADH2 (R00848, EC 1.1.5.3). Catalysed by glycerol-3-phosphate dehydrogenase: GPD2 (118974415).
sn-Glycerol 3-phosphate => 1-Acyl-sn-glycerol 3-phosphate. sn-Glycerol 3-phosphate + Acyl-CoA <=> 1-Acyl-sn-glycerol 3-phosphate + CoA (R00851, EC 2.3.1.15). Catalysed by glycerol-3-phosphate O-acyltransferase 1/2: GPAT2 (118994179), GPAM (118999418); glycerol-3-phosphate O-acyltransferase 3/4: GPAT3 (118979525), GPAT4 (118993201).
CDP-glycerol => sn-Glycerol 3-phosphate. CDP-glycerol + H2O <=> CMP + sn-Glycerol 3-phosphate (R00855, EC 3.6.1.16). Catalysed by manganese-dependent ADP-ribose/CDP-alcohol diphosphatase: ADPRM (118974743).
Phosphatidylcholine => Phosphatidylserine. Phosphatidylcholine + L-Serine <=> Phosphatidylserine + Choline (R07377). Catalysed by phosphatidylserine synthase 1: PTDSS1 (118988534).
Phosphatidylserine => 2-Acyl-sn-glycero-3-phosphoserine. Phosphatidylserine + H2O <=> 2-Acyl-sn-glycero-3-phosphoserine + Fatty acid (R04034, EC 3.1.1.111, 3.1.1.32). Catalysed by phosphatidylserine sn-1 acylhydrolase: PLA1A (118986587); HRAS-like suppressor 3: 118991645, 118991681.
2-Acyl-sn-glycero-3-phosphocholine => sn-Glycero-3-phosphocholine. 2-Acyl-sn-glycero-3-phosphocholine + H2O <=> sn-Glycero-3-phosphocholine + Fatty acid (R02747, EC 3.1.1.5). Catalysed by lysophospholipase II: LYPLA2 (118977818); phospholipase B1, membrane-associated: PLB1; lysophospholipid hydrolase: PNPLA7, PNPLA6.
Phosphatidylethanolamine => Phosphatidate. Phosphatidylethanolamine + H2O <=> Ethanolamine + Phosphatidate (R02051, EC 3.1.4.4). Catalysed by phospholipase D1/2: PLD1, PLD2; phospholipase D3/4: PLD3, PLD4.
Phosphatidylethanolamine => Ethanolamine phosphate + 1,2-Diacyl-sn-glycerol. Phosphatidylethanolamine + H2O <=> 1,2-Diacyl-sn-glycerol + Ethanolamine phosphate (R02052, EC 3.1.4.62). Catalysed by sphingomyelin synthase / ceramide phosphoethanolamine synthase / phosphatidylethanolamine phospholipase C: SGMS2 (118977086), SGMS1 (119001528); ceramide phosphoethanolamine synthase / phosphatidylethanolamine phospholipase C: SAMD8 (118993508).
Ethanolamine phosphate => Acetaldehyde. Ethanolamine phosphate + H2O <=> Acetaldehyde + Ammonia + Orthophosphate (R00748, EC 4.2.3.2). Catalysed by ethanolamine-phosphate phospho-lyase: ETNPPL (118977091).
Ethanolamine phosphate => Ethanolamine. Ethanolamine phosphate + H2O <=> Ethanolamine + Orthophosphate (R06870, EC 3.1.3.75). Catalysed by phosphoethanolamine/phosphocholine phosphatase: PHOSPHO1.
Phosphatidylethanolamine => 1-Acyl-sn-glycero-3-phosphoethanolamine. Phosphatidylethanolamine + H2O <=> 1-Acyl-sn-glycero-3-phosphoethanolamine + Fatty acid (R02053, EC 3.1.1.4). Catalysed by secretory phospholipase A2: PLA2G12A, PLA2G2F, PLA2G2E, PLA2G5, PLA2G2C, PLA2G2D, PLA2G2A, PLA2G3, PLA2G1B, PLA2G12B, 119002062; phospholipase B1, membrane-associated: PLB1; cytosolic phospholipase A2: PLA2G4A; calcium-independent phospholipase A2: PLA2G6; HRAS-like suppressor 3: 118991645, 118991681.
1-Acyl-sn-glycero-3-phosphoethanolamine => sn-Glycero-3-phosphoethanolamine. 1-Acyl-sn-glycero-3-phosphoethanolamine + H2O <=> Fatty acid + sn-Glycero-3-phosphoethanolamine (R03416, EC 3.1.1.5). Catalysed by lysophospholipase I: LYPLA1, 118987830; phospholipase B1, membrane-associated: PLB1; lysophospholipid hydrolase: PNPLA7, PNPLA6.
sn-Glycero-3-phosphoethanolamine => Ethanolamine + sn-Glycerol 3-phosphate. sn-Glycero-3-phosphoethanolamine + H2O <=> Ethanolamine + sn-Glycerol 3-phosphate (R01470, EC 3.1.4.2). Catalysed by glycerophosphocholine phosphodiesterase GPCPD1: GPCPD1; glycerophosphocholine phosphodiesterase: GDPD5.
1-Acyl-sn-glycero-3-phosphoethanolamine => Phosphatidylethanolamine. Phosphatidylethanolamine + CoA <=> 1-Acyl-sn-glycero-3-phosphoethanolamine + Acyl-CoA (R04480, EC 2.3.1.23). Catalysed by lysophospholipid acyltransferase: LPCAT4; lysophospholipid acyltransferase 5: LPCAT3; lysophospholipid acyltransferase 1/2: MBOAT1, MBOAT2.
Phosphatidylethanolamine => 2-Acyl-sn-glycero-3-phosphoethanolamine. Phosphatidylethanolamine + H2O <=> 2-Acyl-sn-glycero-3-phosphoethanolamine + Fatty acid (R02054, EC 3.1.1.32). Catalysed by HRAS-like suppressor 3: 118991645, 118991681.
2-Acyl-sn-glycero-3-phosphoethanolamine => sn-Glycero-3-phosphoethanolamine. 2-Acyl-sn-glycero-3-phosphoethanolamine + H2O <=> Fatty acid + sn-Glycero-3-phosphoethanolamine (R03417, EC 3.1.1.5). Catalysed by lysophospholipase II: LYPLA2; phospholipase B1, membrane-associated: PLB1; lysophospholipid hydrolase: PNPLA7, PNPLA6.
Phosphatidylethanolamine => Phosphatidylserine. Phosphatidylethanolamine + L-Serine <=> Phosphatidylserine + Ethanolamine (R07376, EC 2.7.8.29). Catalysed by phosphatidylserine synthase 2: PTDSS2 (118982221).
CDP-diacylglycerol => Phosphatidylglycerophosphate. CDP-diacylglycerol + sn-Glycerol 3-phosphate <=> CMP + Phosphatidylglycerophosphate (R01801, EC 2.7.8.5). Catalysed by CDP-diacylglycerol---glycerol-3-phosphate 3-phosphatidyltransferase: PGS1 (118999666).
CDP-diacylglycerol + Phosphatidylglycerol => Cardiolipin. Phosphatidylglycerol + CDP-diacylglycerol <=> Cardiolipin + CMP (R02030, EC 2.7.8.41). Catalysed by cardiolipin synthase (CMP-forming): CRLS1 (118990880).
Monolysocardiolipin => Cardiolipin. Acyl-CoA + Monolysocardiolipin <=> CoA + Cardiolipin (R09037, EC 2.3.1.-). Catalysed by monolysocardiolipin acyltransferase: TAFAZZIN (118994315); lysocardiolipin and lysophospholipid acyltransferase: LCLAT1.
CDP-diacylglycerol => 1-Phosphatidyl-D-myo-inositol. CDP-diacylglycerol + myo-Inositol <=> CMP + 1-Phosphatidyl-D-myo-inositol (R01802, EC 2.7.8.11). Catalysed by CDP-diacylglycerol--inositol 3-phosphatidyltransferase: CDIPT (119000444).
1-Acylglycerophosphoinositol => 1-Phosphatidyl-D-myo-inositol. Acyl-CoA + 1-Acylglycerophosphoinositol <=> CoA + 1-Phosphatidyl-D-myo-inositol (R09034, EC 2.3.1.-). Catalysed by lysocardiolipin and lysophospholipid acyltransferase: LCLAT1; lysophospholipid acyltransferase 7: MBOAT7 (119003003); lysophosphatidic acid acyltransferase / lysophosphatidylinositol acyltransferase: AGPAT3, AGPAT4.
1-Acyl-sn-glycero-3-phosphoserine => Phosphatidylserine. Acyl-CoA + 1-Acyl-sn-glycero-3-phosphoserine <=> CoA + Phosphatidylserine (R09035, EC 2.3.1.-). Catalysed by lysophospholipid acyltransferase: LPCAT4; lysophospholipid acyltransferase 5: LPCAT3; lysophospholipid acyltransferase 1/2: MBOAT1, MBOAT2.
1-Acyl-sn-glycero-3-phosphoglycerol => Phosphatidylglycerol. Acyl-CoA + 1-Acyl-sn-glycero-3-phosphoglycerol <=> CoA + Phosphatidylglycerol (R09036, EC 2.3.1.-). Catalysed by lysophosphatidylcholine acyltransferase / lyso-PAF acetyltransferase: LPCAT1, LPCAT2; lysophospholipid acyltransferase: LPCAT4; lysocardiolipin and lysophospholipid acyltransferase: LCLAT1; lysophosphatidylglycerol acyltransferase 1: LPGAT1 (118974270).

Modules complete in this genome:
Phosphatidylcholine (PC) biosynthesis, choline => PC (M00090)
Phosphatidylcholine (PC) biosynthesis, PE => PC (M00091)
Phosphatidylethanolamine (PE) biosynthesis, ethanolamine => PE (M00092)
